Chorismate biosynthesis in Klenkia soli

Class: Metabolic intermediate biosynthesis. Proteins placed by automatic annotation (unreviewed entries).

Sub-pathway: chorismate from D-erythrose 4-phosphate and phosphoenolpyruvate
Step 1 of 7: 3-deoxy-7-phosphoheptulonate synthase (EC 2.5.1.54). Genes: SAMN05660199_02608 (A0A1H0MED0), SAMN05660199_03710 (A0A1H0S141)
  D-erythrose 4-phosphate + phosphoenolpyruvate + H2O = 7-phospho-2-dehydro-3-deoxy-D-arabino-heptonate + phosphate [RHEA:14717]
Step 2 of 7: 3-dehydroquinate synthase (EC 4.2.3.4). Genes: aroB (SAMN05660199_02419, A0A1H0LTZ9)
  7-phospho-2-dehydro-3-deoxy-D-arabino-heptonate = 3-dehydroquinate + phosphate [RHEA:21968]
Step 3 of 7: 3-dehydroquinate dehydratase (EC 4.2.1.10). Genes: aroQ (SAMN05660199_02418, A0A1H0LTU4), SAMN05660199_03256 (A0A1H0QAX2)
  3-dehydroquinate = 3-dehydroshikimate + H2O [RHEA:21096]
Step 4 of 7: shikimate dehydrogenase (NADP(+)) (EC 1.1.1.25); quinate/shikimate dehydrogenase [NAD(P)(+)] (EC 1.1.1.282); quinate/shikimate dehydrogenase (NAD(+)) (EC 1.1.1.24). Genes: aroE (SAMN05660199_00012, A0A1H0BFU5)
  shikimate + NADP(+) = 3-dehydroshikimate + NADPH + H(+) [RHEA:17737]
  shikimate + NAD(+) = 3-dehydroshikimate + NADH + H(+) [RHEA:17741]
  L-quinate + NAD(+) = 3-dehydroquinate + NADH + H(+) [RHEA:22364]
Step 5 of 7: shikimate kinase (EC 2.7.1.71). Genes: aroK (SAMN05660199_02420, A0A1H0LTW1)
  shikimate + ATP = 3-phosphoshikimate + ADP + H(+) [RHEA:13121]
Step 6 of 7: 3-phosphoshikimate 1-carboxyvinyltransferase (EC 2.5.1.19). Genes: aroA (SAMN05660199_01466, A0A1H0HHJ7)
  3-phosphoshikimate + phosphoenolpyruvate = 5-O-(1-carboxyvinyl)-3-phosphoshikimate + phosphate [RHEA:21256]
Step 7 of 7: chorismate synthase (EC 4.2.3.5). Genes: aroC (SAMN05660199_02421, A0A1H0LU68)
  5-O-(1-carboxyvinyl)-3-phosphoshikimate = chorismate + phosphate [RHEA:21020]
